Organism: Solanum lycopersicum
Source: MapMan bin assignment (PLAZA 5.0)

Genes assigned to this bin (5):
- LOC101248777 (ubiquitin C-terminal hydrolase 12-like)
- LOC101255649 (ubiquitin C-terminal hydrolase 12)
- LOC101257631 (ubiquitin C-terminal hydrolase 13-like)
- LOC101266987 (ubiquitin C-terminal hydrolase 12)
- Solyc06g073820.3

MapMan bin: DNA damage response > nucleotide excision repair (NER) > transcription-coupled nucleotide excision repair (TC-NER) > deubiquitinase (UBP12-13)
Identifier: 14.6.2.3
Parent bin: DNA damage response > nucleotide excision repair (NER) > transcription-coupled nucleotide excision repair (TC-NER)
